Pathway: Efferocytosis - Moraxella veridica
KEGG pathway mvf04148
Organism: Moraxella veridica (Prokaryotes > Bacteria > other Gammaproteobacteria > Moraxella)
Projected from a reference pathway through KEGG orthologs, so not all of it need apply to this organism.
Only part of this genome's gene assignments is listed here.
Class: Cellular Processes > Transport and catabolism

[Genes]
- petA (ACE1C5_06745): ubiquinol-cytochrome c reductase iron-sulfur subunit [K00411; EC 7.1.1.8]
